Cell cycle organisation > organelle division > plastid division > FtsZ ring placement > assembly factor (MinE)
Phyllostachys edulis, MapMan bin assignment (PLAZA 5.0)

Identifier: 13.6.1.2.3
Parent bin: Cell cycle organisation > organelle division > plastid division > FtsZ ring placement

Genes assigned to this bin (2):
- PH02Gene11101
- PH02Gene33435
